salvigenin biosynthesis

Organism: Amaranthus hypochondriacus
Source: AhypochondriacusCyc enzyme list, placed on PMN pathways by enzyme name (computationally predicted pathway/genome database)

Reaction steps:
1. (2S)-naringenin + dioxygen + NADPH => apigenin + NADP+ + 2 H2O (EC 1.14.13; RXN-7650)
   no enzyme is linked to this step in the database
2. S-adenosyl-L-methionine + apigenin => S-adenosyl-L-homocysteine + genkwanin (EC 2.1.1; RXN-14661)
   no enzyme is linked to this step in the database
3. genkwanin + dioxygen + NADPH + H+ => scutellarein 7-methyl ether + H2O + NADP+ (EC 1.14.13; RXN-14748)
   enzyme: genkwanin 6-hydroxylase, encoded by AH021398, AH021399
4. S-adenosyl-L-methionine + scutellarein 7-methyl ether => cirsimaritin + S-adenosyl-L-homocysteine + H+ (EC 2.1.1; RXN-15528)
   no enzyme is linked to this step in the database
5. S-adenosyl-L-methionine + cirsimaritin => salvigenin + S-adenosyl-L-homocysteine + H+ (EC 2.1.1; RXN-15530)
   no enzyme is linked to this step in the database
6. S-adenosyl-L-methionine + scutellarein 7-methyl ether => ladanein + S-adenosyl-L-homocysteine + H+ (EC 2.1.1; RXN-15529)
   no enzyme is linked to this step in the database
   follows step 3
7. S-adenosyl-L-methionine + genkwanin => H+ + apigenin-7,4'-dimethyl ether + S-adenosyl-L-homocysteine (EC 2.1.1; RXN-14750)
   no enzyme is linked to this step in the database
   follows step 2
8. apigenin-7,4'-dimethyl ether + dioxygen + NADPH + H+ => ladanein + H2O + NADP+ (EC 1.14.13; RXN-14751)
   enzyme: apigenin-7,4'-dimethyl ether 6-hydroxylase, encoded by AH021398, AH021399
9. S-adenosyl-L-methionine + ladanein => H+ + salvigenin + S-adenosyl-L-homocysteine (EC 2.1.1; RXN-14752)
   no enzyme is linked to this step in the database
   follows step 6, 7

Genes (2): AH021398, AH021399

Identifier: PWY-7325
Pathway class: Flavone Biosynthesis
Linked pathways: naringenin -> flavonoid biosynthesis
Evidence in the reference record: computational

Summary (from the reference record of this pathway):
Salvigenin is a flavonoid found in sweet basil (Ocimum basilicum) and numerous other plant species [PMID 20804824, 21893325, 22923679]. Flavonoids are found throughout the plant kingdom where they play diverse and important physiological roles [PMID 21880658]. Many of these structurally diverse compounds also have an impact on human health and the enzymes involved in their production are attractive candidates for metabolic engineering [PMID 21732240]. Notably, salvigenin has neuroprotective effects, likely due to its antioxidant activity [PMID 22899171]. Flavone metabolism in basil appears to occur in complex manner. While apigenin appears to be a general precursor of this pathway multiple routes with varying orders of hydroxylation and methylation seem to be involved in the production of salvigenin [PMID 23184958]. A similar pattern is found in the downstream nevadensin biosynthesis pathway [PMID 23747095]. Both of these pathways take place in the peltate trichomes on basil leaves [PMID 23184958]. The pathway has been delineated based on the experimental approach of integrating biochemical, metabolic and transcript data which provide insights into substrate preferences for the various O-methyltransferases and metabolite fluxes within the metabolic network of salvigenin biosynthesis. The occurrence and availability of accumulating intermediates (genkwanin, apigenin-7,4'-dimethyl ether, ladanein, cirsimaritin and salvigenin) and key compounds such as apigenin and scutellarein 7-methyl ether obtained from metabolite profiles in connection with substrate affinities of 7-O (FOMT1+2), 6-O (FOMT4+6), and 4'-O-methyltransferases (FOMT3+5) directs the order of the metabolite decoration with methyl and hydroxyl groups in this pathway and indicates the most favorable biosynthetic route [PMID 22923679].
